MapMan bin: DNA damage response > homologous recombination repair (HR) > Smc5-Smc6 complex > NSE1-NSE3-NSE4 subcomplex
Species: Triticum dicoccoides
Database: MapMan bin assignment (PLAZA 5.0)
Identifier: 14.3.6.2
Parent bin: DNA damage response > homologous recombination repair (HR) > Smc5-Smc6 complex
Child terms with annotated genes: DNA damage response > homologous recombination repair (HR) > Smc5-Smc6 complex > NSE1-NSE3-NSE4 subcomplex > Kleisin-like bridging component NSE4 (5); DNA damage response > homologous recombination repair (HR) > Smc5-Smc6 complex > NSE1-NSE3-NSE4 subcomplex > ubiquitin ligase component NSE1 (2); DNA damage response > homologous recombination repair (HR) > Smc5-Smc6 complex > NSE1-NSE3-NSE4 subcomplex > component NSE3 (2)

DNA damage response > homologous recombination repair (HR) > Smc5-Smc6 complex > NSE1-NSE3-NSE4 subcomplex > Kleisin-like bridging component NSE4 (5):
TRIDC6BG029160 LOC119341735 TRIDC7AG056010 TRIDC6AG023810 TRIDC4AG037430

DNA damage response > homologous recombination repair (HR) > Smc5-Smc6 complex > NSE1-NSE3-NSE4 subcomplex > ubiquitin ligase component NSE1 (2):
- LOC119300890 (non-structural maintenance of chromosomes element 1 homolog)
- LOC119308399 (non-structural maintenance of chromosomes element 1 homolog)

DNA damage response > homologous recombination repair (HR) > Smc5-Smc6 complex > NSE1-NSE3-NSE4 subcomplex > component NSE3 (2):
- LOC119359355 (uncharacterized LOC119359355)
- LOC119363780 (non-structural maintenance of chromosomes element 3 homolog)
